One subsystem of EMBL GEMs Deinococcus gobiensis I 0, a genome-scale metabolic model of Deinococcus gobiensis I 0: 13 reactions and 11 genes.
The model file names no subsystems; reactions are grouped by the subsystem or pathway that their identifiers have in BiGG, VMH, KEGG or MetaCyc, so a group may be only a fragment of its pathway.

1. Murein D,D-endopeptidase (murein5px4p) (periplasm)
   H2O + Two disacharide linked murein units, pentapeptide crosslinked tetrapeptide (A2pm->D-ala) (middle of chain) => Two linked disacharide pentapeptide and tetrapeptide murein units (uncrosslinked, middle of chain)  (periplasm)
   Genes: WP_014685896.1

2. Murein D,D-endopeptidase (murein4px4px4p) (periplasm)
   H2O + Three disacharide linked murein units (tetrapeptide crosslinked tetrapeptide (A2pm->D-ala) & tetrapeptide corsslinked tetrapeptide (A2pm->D-ala)) (middle of chain) => Three disacharide linked murein units (tetrapeptide crosslinked tetrapeptide (A2pm->D-ala), one uncrosslinked tetrapaptide) (middle of chain)  (periplasm)
   Genes: WP_014685896.1

3. Murein lytic transglycosylase (murein4px4p4p) (periplasm)
   Three disacharide linked murein units (tetrapeptide crosslinked tetrapeptide (A2pm->D-ala), one uncrosslinked tetrapaptide) (middle of chain) => N-Acetyl-D-glucosamine(anhydrous)N-Acetylmuramyl-tetrapeptide + Two disacharide linked murein units, tetrapeptide corsslinked tetrapeptide (A2pm->D-ala) (middle of chain)  (periplasm)

4. N-Acetyl-D-glucosamine(anhydrous)N-Acetylmuramyl-tetrapeptide amidase (periplasm)
   N-Acetyl-D-glucosamine(anhydrous)N-Acetylmuramyl-tetrapeptide + H2O => L-alanine-D-glutamate-meso-2,6-diaminoheptanedioate-D-alanine + N-Acetyl-D-glucosamine(anhydrous)N-Acetylmuramic acid  (periplasm)
   Genes: WP_014684906.1

5. GlcNAc-anhMurNAc transport in via proton symport (periplasm)
   N-Acetyl-D-glucosamine(anhydrous)N-Acetylmuramic acid [periplasm] + H+ [periplasm] => N-Acetyl-D-glucosamine(anhydrous)N-Acetylmuramic acid [cytosol] + H+ [cytosol]

6. N-Acetyl-D-glucosamine(anhydrous)N-Acetylmuramyl beta -1,4-N-acetylglucosaminidase
   N-Acetyl-D-glucosamine(anhydrous)N-Acetylmuramic acid + H2O => N-Acetyl-D-glucosamine + 1,6-anhydrous-N-Acetylmuramate  (cytosol)
   Genes: WP_014683929.1 or WP_014684793.1 or WP_043800818.1

7. N-acetylglucosamine kinase, EC 2.7.1.59
   N-Acetyl-D-glucosamine + ATP => N-Acetyl-D-glucosamine 6-phosphate + ADP + H+  (cytosol)

8. 1,6-anhydrous-N-Acetylmuramate kinase
   1,6-anhydrous-N-Acetylmuramate + ATP + H2O => N-acetylmuramate 6-phosphate + ADP + H+  (cytosol)
   Genes: WP_083847375.1

9. Murein D,D-endopeptidase (murein4px4p) (periplasm)
   H2O + Two disacharide linked murein units, tetrapeptide corsslinked tetrapeptide (A2pm->D-ala) (middle of chain) => Two linked disacharide tetrapeptide murein units (uncrosslinked, middle of chain)  (periplasm)
   Genes: WP_014685896.1

10. Murein lytic transglycosylase (murein4p4p) (periplasm)
   Two linked disacharide tetrapeptide murein units (uncrosslinked, middle of chain) => 2 N-Acetyl-D-glucosamine(anhydrous)N-Acetylmuramyl-tetrapeptide  (periplasm)

11. Murein L,D-endopeptidase (murein5px3p) (periplasm)
   H2O + Two disacharide linked murein units, pentapeptide corsslinked tripeptide (A2pm->A2pm) (middle of chain) => Two linked disacharide pentapeptide and tripeptide murein units (uncrosslinked, middle of chain)  (periplasm)
   Genes: WP_014682916.1 or WP_014684569.1 or WP_043801487.1 or WP_043801953.1 or WP_043802708.1

12. Murein lytic transglycosylase (murein4p3p) (periplasm)
   Two linked disacharide tetrapeptide and tripeptide murein units (uncrosslinked, middle of chain) => N-Acetyl-D-glucosamine(anhydrous)N-Acetylmuramyl-tripeptide + N-Acetyl-D-glucosamine(anhydrous)N-Acetylmuramyl-tetrapeptide  (periplasm)

13. N-Acetyl-D-glucosamine(anhydrous)N-Acetylmuramyl-tripeptide amidase (periplasm)
   N-Acetyl-D-glucosamine(anhydrous)N-Acetylmuramyl-tripeptide + H2O => L-alanine-D-glutamate-meso-2,6-diaminoheptanedioate + N-Acetyl-D-glucosamine(anhydrous)N-Acetylmuramic acid  (periplasm)
   Genes: WP_014684906.1

Genes: WP_014684906.1, WP_014683929.1, WP_014684793.1, WP_043800818.1, WP_083847375.1, WP_014685896.1, WP_014682916.1, WP_014684569.1, WP_043801487.1, WP_043801953.1, WP_043802708.1

Subsystem: Murein Recycling